Galactose metabolism in Ziziphus jujuba

Class: Carbohydrate metabolism. Proteins placed by automatic annotation (unreviewed entries).

Member: UDP-glucose 4-epimerase (EC 5.1.3.2). Genes: LOC107429837 (A0A6P4AG69)
  UDP-alpha-D-glucose = UDP-alpha-D-galactose [RHEA:22168]
Other members. Genes: LOC107416873 (A0ABM4A7C9)
